AGORA2 Corynebacteriumruchotii ATCC 14266: Folate metabolism
Organism: Corynebacteriumruchotii ATCC 14266
20 reactions and 14 genes.
Reactions are grouped by the subsystem they have in other AGORA2 strains.

- chorismate + L-glutamine => 4-amino-4-deoxychorismate + L-glutamate in the cytoplasm. 4-amino-4-deoxychorismate synthase (EC 2.6.1.85), encoded by HMPREF0299_RS11860 or HMPREF0299_RS09785 or HMPREF0299_RS11860.
- 4-amino-4-deoxychorismate => 4-Aminobenzoate + H+ + Pyruvate in the cytoplasm. 4-aminobenzoate synthase (EC 4.1.3.38), encoded by HMPREF0299_RS04780 or HMPREF0299_RS11855.
- 2-Amino-4-hydroxy-6-hydroxymethyl-7,8-dihydropteridine + 4-Aminobenzoate => Dihydropteroate + H2O in the cytoplasm. dihydropteroate synthase (EC 2.5.1.15), encoded by HMPREF0299_RS04410.
- ATP + Dihydropteroate + L-glutamate => ADP + 7,8-Dihydrofolate + H+ + phosphate in the cytoplasm. dihydrofolate synthase (EC 6.3.2.12), encoded by HMPREF0299_RS08635 and HMPREF0299_RS08635.
- 7,8-Dihydrofolate + NADP+ <=> Folate + NADPH in the cytoplasm. dihydrofolate reductase (EC 1.5.1.3), encoded by HMPREF0299_RS12420.
- 7,8-Dihydrofolate + H+ + NADPH <=> NADP+ + 5,6,7,8-Tetrahydrofolate in the cytoplasm. Dihydrofolate Reductase (EC 1.5.1.3), encoded by HMPREF0299_RS12420.
- ATP + L-glutamate + 5,6,7,8-Tetrahydrofolate => ADP + H+ + phosphate + Tetrahydrofolyl-[Glu](2) in the cytoplasm. TetrahydrofolateL-glutamate gamma-ligase (ADP-forming) (EC 6.3.2.17), encoded by HMPREF0299_RS08635 and HMPREF0299_RS08635.
- ATP + Formate + 5,6,7,8-Tetrahydrofolate => 10-Formyltetrahydrofolate + ADP + phosphate in the cytoplasm. Formate-Tetrahydrofolate Ligase (EC 6.3.2.17), encoded by HMPREF0299_RS05545.
- 10-Formyltetrahydrofolate + ATP + 4 L-glutamate => 10-formyltetrahydrofolate-[Glu](5) + ADP + 3 H2O + H+ + phosphate in the cytoplasm. Folylpolyglutamate Synthetase (10Fthf) (EC 6.3.2.17), encoded by HMPREF0299_RS08635 and HMPREF0299_RS08635.
- H2O + 5,10-Methenyltetrahydrofolate <=> 10-Formyltetrahydrofolate + H+ in the cytoplasm. Methenyltetrahydrofolate Cyclohydrolase (EC 3.5.4.9), encoded by HMPREF0299_RS05545 or (HMPREF0299_RS02035 and HMPREF0299_RS02035).
- 2-Amino-4-hydroxy-6-hydroxymethyl-7,8-dihydropteridine diphosphate + 4-Aminobenzoate => Dihydropteroate + Diphosphate in the cytoplasm. dihydropteroate synthase (EC 2.5.1.15), encoded by HMPREF0299_RS04410.
- Dihydroneopterin => 2-Amino-4-hydroxy-6-hydroxymethyl-7,8-dihydropteridine + glycolaldehyde in the cytoplasm. dihydroneopterin aldolase (EC 4.1.2.25), encoded by HMPREF0299_RS04415.
- 2-Amino-4-hydroxy-6-hydroxymethyl-7,8-dihydropteridine + ATP => 2-Amino-4-hydroxy-6-hydroxymethyl-7,8-dihydropteridine diphosphate + AMP + H+ in the cytoplasm. 2-amino-4-hydroxy-6-hydroxymethyldihydropteridine diphosphokinase (EC 2.7.6.3), encoded by HMPREF0299_RS04420.
- 5-formyltetrahydrofolate(2-) + ATP => ADP + 5,10-Methenyltetrahydrofolate + phosphate in the cytoplasm. 5-Formethyltetrahydrofolate Cyclo-Ligase (EC 6.3.3.2), encoded by HMPREF0299_RS12210.
- 5,10-Methylenetetrahydrofolate + NADP+ <=> 5,10-Methenyltetrahydrofolate + NADPH in the cytoplasm. Methylenetetrahydrofolate Dehydrogenase (NADP) (EC 1.5.1.5), encoded by HMPREF0299_RS02035 and HMPREF0299_RS02035.
- 5-Methyltetrahydrofolate + NADP+ <=> 2 H+ + 5,10-Methylenetetrahydrofolate + NADPH in the cytoplasm. methylenetetrahydrofolate reductase NADPH2 (EC 1.5.1.20), encoded by HMPREF0299_RS07615.
- GTP + H2O => Formamidopyrimidine nucleoside triphosphate in the cytoplasm. GTP 7, 8-8, 9-Dihydrolase (EC 3.5.4.16), encoded by HMPREF0299_RS04405.
- Formamidopyrimidine nucleoside triphosphate + H2O => 2,5-Diaminopyrimidine nucleoside triphosphate + Formate + H+ in the cytoplasm. Formamidopyrimidine Nucleoside Triphosphate 7, 8-8, 9-Dihydrolase (EC 3.5.4.16), encoded by HMPREF0299_RS04405.
- 2,5-Diaminopyrimidine nucleoside triphosphate => 2,5-Diamino-6-(5-triphosphoryl-3,4-trihydroxy-2-oxopentyl)- amino-4-oxopyrimidine in the cytoplasm. GTP 7, 8-8, 9-Dihydrolase (EC 3.5.4.16), encoded by HMPREF0299_RS04405.
- 7,8-dihydroneopterin 3-triphosphate(4-) + H2O => 2,5-Diamino-6-(5-triphosphoryl-3,4-trihydroxy-2-oxopentyl)- amino-4-oxopyrimidine in the cytoplasm. 2-Amino-4-Hydroxy-6- (Erythro-1, 2, 3-Trihydroxypropyl) Dihydropteridine Triphosphate 7, 8-8, 9-Dihydrolase (EC 3.5.4.16), encoded by HMPREF0299_RS04405.

Genes: HMPREF0299_RS04780, HMPREF0299_RS11855, HMPREF0299_RS11860, HMPREF0299_RS09785, HMPREF0299_RS12420, HMPREF0299_RS08635, HMPREF0299_RS04415, HMPREF0299_RS04410, HMPREF0299_RS12210, HMPREF0299_RS05545, HMPREF0299_RS04420, HMPREF0299_RS07615, HMPREF0299_RS02035, HMPREF0299_RS04405